ROS detoxification in Corynebacterium variabile DSM 44702
Subsystem of AGORA2 Corynebacterium variabile DSM 44702, a genome-scale metabolic model of Corynebacterium variabile DSM 44702, version 2.01. It holds 3 reactions and 5 genes.

1. Superoxide Dismutase, EC 1.15.1.1
   2 H+ + 2 superoxide → Hydrogen peroxide + O2  (cytosol)
   Genes: CVAR_RS10215 or CVAR_RS14880

2. hydrogen peroxide reductase (thioredoxin), EC 1.11.1.7
   Hydrogen peroxide + Reduced thioredoxin → 2 H2O + Oxidized thioredoxin  (cytosol)
   Genes: CVAR_RS15510

3. Hydrogen-Peroxide:Hydrogen-Peroxide Oxidoreductase Ec:1.11.1.6
   2 Hydrogen peroxide → 2 H2O + O2  (cytosol)
   Genes: CVAR_RS12975 or CVAR_RS11290

Genes: CVAR_RS10215, CVAR_RS14880, CVAR_RS15510, CVAR_RS12975, CVAR_RS11290